Chorismate biosynthesis in Vagococcus fluvialis

Class: Metabolic intermediate biosynthesis. Proteins placed by automatic annotation (unreviewed entries).

Sub-pathway: chorismate from D-erythrose 4-phosphate and phosphoenolpyruvate
Step 1 of 7: 3-deoxy-7-phosphoheptulonate synthase (EC 2.5.1.54). Genes: CBF32_08435 (A0A430A488)
  D-erythrose 4-phosphate + phosphoenolpyruvate + H2O = 7-phospho-2-dehydro-3-deoxy-D-arabino-heptonate + phosphate [RHEA:14717]
Step 2 of 7: 3-dehydroquinate synthase (EC 4.2.3.4). Genes: aroB (CBF32_02650, A0A369B823)
  7-phospho-2-dehydro-3-deoxy-D-arabino-heptonate = 3-dehydroquinate + phosphate [RHEA:21968]
Step 3 of 7: 3-dehydroquinate dehydratase (EC 4.2.1.10). Genes: aroD (CBF32_08035, A0A369B0E7)
  3-dehydroquinate = 3-dehydroshikimate + H2O [RHEA:21096]
Step 4 of 7: shikimate dehydrogenase (NADP(+)) (EC 1.1.1.25); quinate/shikimate dehydrogenase [NAD(P)(+)] (EC 1.1.1.282); quinate/shikimate dehydrogenase (NAD(+)) (EC 1.1.1.24). Genes: aroE (CBF32_02640, A0A369B5J4)
  shikimate + NADP(+) = 3-dehydroshikimate + NADPH + H(+) [RHEA:17737]
  L-quinate + NAD(+) = 3-dehydroquinate + NADH + H(+) [RHEA:22364]
  shikimate + NAD(+) = 3-dehydroshikimate + NADH + H(+) [RHEA:17741]
Step 5 of 7: shikimate kinase (EC 2.7.1.71). Genes: aroK (CBF32_02670, A0A369B2E8)
  shikimate + ATP = 3-phosphoshikimate + ADP + H(+) [RHEA:13121]
Step 6 of 7: 3-phosphoshikimate 1-carboxyvinyltransferase (EC 2.5.1.19). Genes: aroA (CBF32_02665, A0A369B304)
  3-phosphoshikimate + phosphoenolpyruvate = 5-O-(1-carboxyvinyl)-3-phosphoshikimate + phosphate [RHEA:21256]
Step 7 of 7: chorismate synthase (EC 4.2.3.5). Genes: aroC (CBF32_02655, A0A369B309)
  5-O-(1-carboxyvinyl)-3-phosphoshikimate = chorismate + phosphate [RHEA:21020]
